MapMan bin: Protein biosynthesis > aminoacyl-tRNA synthetase activities > glutamyl-tRNA-dependent amidotransferase complex
Species: Lupinus albus
Database: MapMan bin assignment (PLAZA 5.0)
Identifier: 17.2.8
Parent bin: Protein biosynthesis > aminoacyl-tRNA synthetase activities
Child terms with annotated genes: Protein biosynthesis > aminoacyl-tRNA synthetase activities > glutamyl-tRNA-dependent amidotransferase complex > component GatA (1); Protein biosynthesis > aminoacyl-tRNA synthetase activities > glutamyl-tRNA-dependent amidotransferase complex > component GatB (2); Protein biosynthesis > aminoacyl-tRNA synthetase activities > glutamyl-tRNA-dependent amidotransferase complex > component GatC (1)

Protein biosynthesis > aminoacyl-tRNA synthetase activities > glutamyl-tRNA-dependent amidotransferase complex > component GatA (1):
- Lalb_Chr15g0080441

Protein biosynthesis > aminoacyl-tRNA synthetase activities > glutamyl-tRNA-dependent amidotransferase complex > component GatB (2):
Lalb_Chr05g0222141, Lalb_Chr09g0330801

Protein biosynthesis > aminoacyl-tRNA synthetase activities > glutamyl-tRNA-dependent amidotransferase complex > component GatC (1):
- Lalb_Chr06g0162131
